# Photosynthesis > photophosphorylation > photosystem II > photosynthetic acclimation > non-photochemical quenching (NPQ) > qE/qZ-type quenching > pH-sensor protein (PsbS)

Organism: Arabidopsis thaliana
Source: MapMan bin assignment (PLAZA 5.0)

Genes assigned to this bin (1):
- NPQ4 (Chlorophyll A-B binding family protein)

Identifier: 1.1.1.5.3.1.1
Parent bin: Photosynthesis > photophosphorylation > photosystem II > photosynthetic acclimation > non-photochemical quenching (NPQ) > qE/qZ-type quenching
